Glutathione biosynthesis in Polaribacter pectinis

Class: Sulfur metabolism. Proteins placed by automatic annotation (unreviewed entries).

Sub-pathway: glutathione from L-cysteine and L-glutamate
Step 2 of 2: glutathione synthase (EC 6.3.2.3). Genes: gshB (H9W90_04875, A0A7G9LCV9)
  gamma-L-glutamyl-L-cysteine + glycine + ATP = glutathione + ADP + phosphate + H(+) [RHEA:13557]
